IMP biosynthesis via salvage pathway in Plasmodium ovale

Class: Purine metabolism. Proteins placed by automatic annotation (unreviewed entries).

Sub-pathway: IMP from hypoxanthine
Step 1 of 1: hypoxanthine phosphoribosyltransferase (EC 2.4.2.8); xanthine phosphoribosyltransferase (EC 2.4.2.22). Genes: HGPRT (POCGH01_08020800, A0A1D3TGN5)
  IMP + diphosphate = hypoxanthine + 5-phospho-alpha-D-ribose 1-diphosphate [RHEA:17973]
  GMP + diphosphate = guanine + 5-phospho-alpha-D-ribose 1-diphosphate [RHEA:25424]
  XMP + diphosphate = xanthine + 5-phospho-alpha-D-ribose 1-diphosphate [RHEA:10800]

Not placed at a step:
Other members. Genes: PocGH01_12033100 (POCGH01_12033100, A0A1D3TKL6)
